Sulfur relay system - Corynebacterium variabile
KEGG pathway cva04122
Organism: Corynebacterium variabile (Prokaryotes > Bacteria > Actinomycetota > Corynebacterium)
Derived from the reference map by orthology, which does not show that the pathway is active here.
Class: Genetic Information Processing > Folding, sorting and degradation

Ubiquitin and ubiquitin-like proteins (Ubls) are signalling messengers that control many cellular functions, such as cell proliferation, apoptosis, and DNA repair. It is suggested that Ub-protein modification evolved from prokaryotic sulfurtransfer systems. Molybdenum cofactor (Moco) and thiamin are sulfur-containing cofactors whose biosynthesis includes a key sulfur transfer step that uses unique sulfur carrier proteins, MoaD and ThiS. Ubiquitin, MoaD, and ThiS are all structurally related proteins whose C-termini are activated through adenylation by homologous E1-like enzymes. s2T biosynthesis may share similar chemistry with Moco and thiamin synthesis. In Saccharomyces cerevisiae, Urm1 and Uba4 function as part of a ubl protein conjugation system, though they have sequence homology to bacterial sulfur-transfer enzymes and the ability to function in sulfur transfer.

## Interactions and regulation (reference wiring, genes placed by orthology)
  CVAR_1813 [iscS] activates sseA/sseB1/sseB2.
  CVAR_1813 [iscS] activates moeB/thiF.

## Genes
  CVAR_1813: hypothetical protein [K04487; EC 2.8.1.7]
  sseA (CVAR_2207): thiosulfate sulfurtransferase [K01011; EC 2.8.1.1, 2.8.1.2]
  sseB1 (CVAR_0387): thiosulfate sulfurtransferase [K01011; EC 2.8.1.1, 2.8.1.2]
  sseB2 (CVAR_1001): thiosulfate sulfurtransferase [K01011; EC 2.8.1.1, 2.8.1.2]
  trmU (CVAR_1809): tRNA 5-methylaminomethyl-2-thiouridylate-methyltransferase [K00566; EC 2.8.1.13]
  moaE (CVAR_2348): molybdenum cofactor biosynthesis protein [K03635; EC 2.8.1.12]
  moaA (CVAR_2358): molybdenum cofactor biosynthesis protein [K03639; EC 4.1.99.22]
  moeB (CVAR_2347): molybdopterin biosynthesis protein [K21147; EC 2.7.7.80, 2.7.7.-, 2.8.1.11, 2.8.1.-]
  thiF (CVAR_1107): dinucleotide-utilizing enzyme involved in thiamine biosynthesis [K21147; EC 2.7.7.80, 2.7.7.-, 2.8.1.11, 2.8.1.-]
  moaC (CVAR_2350): molybdenum cofactor biosynthesis protein [K03637; EC 4.6.1.17]
  thiS (CVAR_3048): thiamine biosynthesis protein [K03154]
